Receptor: EPHB4
Organism: Equus caballus

Ligands in cell-cell communication lists:
- EFNA4: listed by ConnectomeDB2025; inferred from the human pair; PMID 22568954
- EFNB1: listed by ConnectomeDB2025; inferred from the human pair; PMID 22568954, 28408722
- EFNB2: listed by ConnectomeDB2025; inferred from the human pair; PMID 12051776, 16357318, 22568954, 24348920, 7534404, 9718367
- EFNB3: listed by ConnectomeDB2025; inferred from the human pair; PMID 22568954, 8755474
- EPO (Erythropoietin): listed by ConnectomeDB2025; inferred from the human pair; PMID 26481148